L-phenylalanine degradation in Paucihalobacter ruber

Class: Amino-acid degradation. Proteins placed by automatic annotation (unreviewed entries).

Other members. Genes: fahA (FJ651_12330, A0A506PGY8)
